A KEGG organism pathway
Organism: Clavibacter capsici (Prokaryotes > Bacteria > Actinomycetota > Clavibacter)
Derived from the reference map by orthology, which does not show that the pathway is active here.

Genes
  AES38_08295: DNA polymerase III subunit epsilon [K02342; EC 2.7.7.7]
  AES38_10835: DNA polymerase III subunit epsilon [K02342; EC 2.7.7.7]
  AES38_09000: DNA polymerase III subunit alpha [K02337; EC 2.7.7.7]
  AES38_04050: DNA polymerase III subunit gamma/tau [K02343; EC 2.7.7.7]
  AES38_04200: DNA polymerase III subunit delta' [K02341; EC 2.7.7.7]
  AES38_07380: DNA polymerase III subunit delta [K02340; EC 2.7.7.7]
  AES38_00010: DNA polymerase III subunit beta [K02338; EC 2.7.7.7]
  AES38_14440: helicase DnaB [K02314; EC 5.6.2.3]
  AES38_07565: DNA primase [K02316; EC 2.7.7.101]
  AES38_14455: single-stranded DNA-binding protein [K03111]
  AES38_03920: ribonuclease HI [K03469; EC 3.1.26.4]
  AES38_06490: ribonuclease HII [K03470; EC 3.1.26.4]
  AES38_08495: DNA polymerase I [K02335; EC 2.7.7.7]
  AES38_06635: aromatic ring-opening dioxygenase LigA [K01972; EC 6.5.1.2]

The pathway described above: DNA replication - Clavibacter capsici
KEGG pathway ccap03030
Class: Genetic Information Processing > Replication and repair

A complex network of interacting proteins and enzymes is required for DNA replication. Generally, DNA replication follows a multistep enzymatic pathway. At the DNA replication fork, a DNA helicase (DnaB or MCM complex) precedes the DNA synthetic machinery and unwinds the duplex parental DNA in cooperation with the SSB or RPA. On the leading strand, replication occurs continuously in a 5 to 3 direction, whereas on the lagging strand, DNA replication occurs discontinuously by synthesis and joining of short Okazaki fragments. In prokaryotes, the leading strand replication apparatus consists of a DNA polymerase (pol III core), a sliding clamp (beta), and a clamp loader (gamma delta complex). The DNA primase (DnaG) is needed to form RNA primers. Normally, during replication of the lagging-strand DNA template, an RNA primer is removed either by an RNase H or by the 5 to 3 exonuclease activity of DNA pol I, and the DNA ligase joins the Okazaki fragments. In eukaryotes, three DNA polymerases (alpha, delta, and epsilon) have been identified. DNA primase forms a permanent complex with DNA polymerase alpha. PCNA and RFC function as a clamp and a clamp loader. FEN 1 and RNase H1 remove the RNA from the Okazaki fragments and DNA ligase I joins the DNA.
